# Galactose metabolism - Lentibacillus sp. CBA3610
KEGG pathway lex00052
Organism: Lentibacillus sp. CBA3610 (Prokaryotes > Bacteria > Bacilli > Lentibacillus)
Genes are placed on KEGG's reference pathway by orthology. The organism may not use every step.
Only part of this genome's gene assignments is listed here.
Class: Metabolism > Carbohydrate metabolism

## Galactose degradation, Leloir pathway, galactose => alpha-D-glucose-1P (module M00632, partly present)
1. D-Galactose => alpha-D-Galactose. Reaction R10619.
2. alpha-D-Galactose => alpha-D-Galactose 1-phosphate. Reaction R01092.
3. alpha-D-Galactose 1-phosphate + UDP-glucose <=> UDP-alpha-D-galactose + D-Glucose 1-phosphate. UDP-glucose + alpha-D-Galactose 1-phosphate <=> D-Glucose 1-phosphate + UDP-alpha-D-galactose (R00955, EC 2.7.7.12). Catalysed by UDPglucose--hexose-1-phosphate uridylyltransferase: galT (Len3610_12810).
4. UDP-alpha-D-galactose <=> UDP-glucose. UDP-glucose <=> UDP-alpha-D-galactose (R00291, EC 5.1.3.2). Catalysed by UDP-glucose 4-epimerase: galE (Len3610_12805).

## Further reactions
  D-Tagatose 6-phosphate <=> D-Tagatose 1,6-bisphosphate. D-Tagatose 6-phosphate + ATP <=> D-Tagatose 1,6-bisphosphate + ADP (R03236, EC 2.7.1.11, 2.7.1.144). Catalysed by 6-phosphofructokinase 1: pfkA (Len3610_08695); tagatose 6-phosphate kinase: pfkB (Len3610_12845).
  D-Tagatose 6-phosphate <=> D-Tagatose 1,6-bisphosphate. CTP + D-Tagatose 6-phosphate <=> CDP + D-Tagatose 1,6-bisphosphate (R03237, EC 2.7.1.11). Catalysed by 6-phosphofructokinase 1: pfkA.
  D-Tagatose 6-phosphate <=> D-Tagatose 1,6-bisphosphate. UTP + D-Tagatose 6-phosphate <=> UDP + D-Tagatose 1,6-bisphosphate (R03238, EC 2.7.1.11). Catalysed by 6-phosphofructokinase 1: pfkA.
  D-Tagatose 6-phosphate <=> D-Tagatose 1,6-bisphosphate. ITP + D-Tagatose 6-phosphate <=> IDP + D-Tagatose 1,6-bisphosphate (R03239, EC 2.7.1.11). Catalysed by 6-phosphofructokinase 1: pfkA.
  Lactose => alpha-D-Glucose + D-Galactose. Lactose + H2O <=> alpha-D-Glucose + D-Galactose (R01678, EC 3.2.1.23). Catalysed by beta-galactosidase: Len3610_12875.
  D-Galactose 6-phosphate <=> D-Tagatose 6-phosphate (R03240, EC 5.3.1.26). Catalysed by galactose-6-phosphate isomerase: lacA (Len3610_12820), lacB (Len3610_12825).
  Galactan => D-Galactose. Galactan + H2O <=> D-Galactose + Galactan (R01105, EC 3.2.1.23). Catalysed by beta-galactosidase: Len3610_12875.
  D-Glucose 1-phosphate <=> UDP-glucose. UTP + D-Glucose 1-phosphate <=> Diphosphate + UDP-glucose (R00289, EC 2.7.7.9). Catalysed by UTP--glucose-1-phosphate uridylyltransferase: galU (Len3610_12545), galU (Len3610_13305).
